Organism: Eudyptes filholi. Proteins placed by automatic annotation (unreviewed entries).

Sub-pathway: S-adenosyl-L-methionine from L-methionine
Step 1 of 1: methionine adenosyltransferase (EC 2.5.1.6). Genes: MAT2A_0 (FQV13_0015029, A0A8K0FMU5), MAT2A_1 (FQV13_0011895, A0A8K0FMZ3), MAT1A (FQV13_0013284, A0A8K0FTF9)
  L-methionine + ATP + H2O = S-adenosyl-L-methionine + phosphate + diphosphate [RHEA:21080]

Not placed at a step:
Other members. Genes: MAT2B (FQV13_0002815, A0A8K0BBY9)

Pathway: S-adenosyl-L-methionine biosynthesis (amino-acid biosynthesis) in Eudyptes filholi.
